Methane metabolism - Sutterella megalosphaeroides
KEGG pathway sutt00680
Organism: Sutterella megalosphaeroides (Prokaryotes > Bacteria > Betaproteobacteria > Sutterella)
The steps and any description are KEGG's general ones. This genome's genes are matched to them by orthology.
Class: Metabolism > Energy metabolism

Methane is metabolized principally by methanotrophs and methanogens in the global carbon cycle. Methanotrophs consume methane as the only source of carbon, while methanogens produce methane as a metabolic byproduct. Methylotrophs, which are microorganisms that can obtain energy for growth by oxidizing one-carbon compounds, such as methanol and methane, are situated between methanotrophs and methanogens. Methanogens can obtain energy for growth by converting a limited number of substrates to methane under anaerobic conditions. Three types of methanogenic pathways are known: CO2 to methane, methanol to methane, and acetate to methane. Methanogens use 2-mercaptoethanesulfonate (CoM; coenzyme M) as the terminal methyl carrier in methanogenesis and have four enzymes for CoM biosynthesis. Coenzyme B-Coenzyme M heterodisulfide reductase (Hdr), requiring for the final reaction steps of methanogenic pathway, is divided into two types: cytoplasmic HdrABC in most methanogens and membrane-bound HdrED in Methanosarcina species. In methanotrophs and methyltrophs methane is oxidized to form formaldehyde, which is at the diverging point for further oxidation to CO2 for energy source and assimilation for biosynthesis. There are three pathways that convert formaldehyde to C2 or C3 compounds: serine pathway, ribulose monophosphate pathway, and xylulose monophosphate pathway. The first two pathways are found in prokaryotes and the third is found in yeast. As a special case of methylotrophs, various amines can be used as carbon sources in trimethylamine metabolism.

[Serine biosynthesis, glycerate-3P => serine (module M00020, partly present)]
1. 3-Phospho-D-glycerate => 3-Phosphonooxypyruvate. Reaction R01513. No gene is listed for this step.
2. 3-Phosphonooxypyruvate => O-Phospho-L-serine. O-Phospho-L-serine + 2-Oxoglutarate <=> 3-Phosphonooxypyruvate + L-Glutamate (R04173, EC 2.6.1.52). Catalysed by phosphoserine aminotransferase: serC (SUTMEG_20380).
3. O-Phospho-L-serine => L-Serine. O-Phospho-L-serine + H2O <=> L-Serine + Orthophosphate (R00582, EC 3.1.3.3). Catalysed by phosphoserine phosphatase: SUTMEG_07960.

[Formaldehyde assimilation, xylulose monophosphate pathway (module M00344, partly present)]
1. Formaldehyde => Glycerone. Reaction R01440. No gene is listed for this step.
2. Glycerone => Glycerone phosphate. Reaction R01011. No gene is listed for this step.
3. Glycerone phosphate <=> D-Fructose 1,6-bisphosphate. D-Fructose 1,6-bisphosphate <=> Glycerone phosphate + D-Glyceraldehyde 3-phosphate (R01068, EC 4.1.2.13). Catalysed by fructose-bisphosphate aldolase, class II: cbbA (SUTMEG_20470).
4. D-Fructose 1,6-bisphosphate => D-Fructose 6-phosphate. D-Fructose 1,6-bisphosphate + H2O <=> D-Fructose 6-phosphate + Orthophosphate (R00762, EC 3.1.3.11). Catalysed by fructose-1,6-bisphosphatase I: fbp (SUTMEG_20680).

[Further reactions]
* Glycine => L-Serine. 5,10-Methylenetetrahydrofolate + Glycine + H2O <=> Tetrahydrofolate + L-Serine (R00945, EC 2.1.2.1). Catalysed by glycine hydroxymethyltransferase: glyA1 (SUTMEG_03680).
* 2-Phospho-D-glycerate <=> Phosphoenolpyruvate. 2-Phospho-D-glycerate <=> Phosphoenolpyruvate + H2O (R00658, EC 4.2.1.11). Catalysed by enolase 1/2/3: eno (SUTMEG_06270).
* Oxaloacetate => (S)-Malate. (S)-Malate + NAD+ <=> Oxaloacetate + NADH + H+ (R00342, EC 1.1.1.37). Catalysed by malate dehydrogenase: mdh_2 (SUTMEG_18370), mdh_1 (SUTMEG_16530).
* Coenzyme M 7-mercaptoheptanoylthreonine-phosphate heterodisulfide => Coenzyme B + Coenzyme M. Coenzyme B + Coenzyme M + 2 Reduced ferredoxin + 2 CO2 + 2 H+ <=> Coenzyme M 7-mercaptoheptanoylthreonine-phosphate heterodisulfide + 2 Oxidized ferredoxin + 2 Formate (R11944, EC 1.8.98.6). Catalysed by formate dehydrogenase (coenzyme F420) alpha subunit: SUTMEG_11560.
* (2R)-3-Sulfolactate => 3-Sulfopyruvate. (2R)-3-Sulfolactate + NAD+ <=> 3-Sulfopyruvate + NADH + H+ (R07136, EC 1.1.1.37). Catalysed by malate dehydrogenase: mdh_2, mdh_1.
* L-Serine => 5,10-Methylenetetrahydromethanopterin. L-Serine + 5,6,7,8-Tetrahydromethanopterin <=> 5,10-Methylenetetrahydromethanopterin + Glycine + H2O (R09099, EC 2.1.2.1). Catalysed by glycine hydroxymethyltransferase: glyA1.
* 2-Phospho-D-glycerate <=> 3-Phospho-D-glycerate (R01518, EC 5.4.2.12). Catalysed by 2,3-bisphosphoglycerate-independent phosphoglycerate mutase: gpmI (SUTMEG_16210).
* CO2 => Formate. Formate + NADP+ <=> CO2 + NADPH + H+ (R00134, EC 1.17.1.10). Catalysed by formate dehydrogenase (NADP+) beta subunit: SUTMEG_16550.
* Formate => CO2. Formate + NAD+ <=> H+ + CO2 + NADH (R00519, EC 1.17.1.9). Catalysed by formate dehydrogenase subunit gamma: SUTMEG_01470, SUTMEG_06590.
* Formate => CO2. Formate + Coenzyme F420 <=> CO2 + Reduced coenzyme F420 (R10797, EC 1.17.98.3). Catalysed by formate dehydrogenase (coenzyme F420) alpha subunit: SUTMEG_11560.
* Acetyl-CoA => Pyruvate. 2 Reduced ferredoxin + Acetyl-CoA + CO2 + 2 H+ <=> 2 Oxidized ferredoxin + Pyruvate + CoA (R01196, EC 1.2.7.1). Catalysed by pyruvate ferredoxin oxidoreductase alpha subunit: porA (SUTMEG_02550); pyruvate ferredoxin oxidoreductase beta subunit: SUTMEG_02560; pyruvate ferredoxin oxidoreductase gamma subunit: SUTMEG_02540.
* Pyruvate => Phosphoenolpyruvate. ATP + Pyruvate + H2O <=> AMP + Phosphoenolpyruvate + Orthophosphate (R00199, EC 2.7.9.2). Catalysed by pyruvate, water dikinase: ppsA (SUTMEG_09130).
* Trimethylamine N-oxide => Trimethylamine. Trimethylamine + 2 Ferricytochrome c + H2O <=> Trimethylamine N-oxide + 2 Ferrocytochrome c + 2 H+ (R02560, EC 1.7.2.3). Catalysed by trimethylamine-N-oxide reductase (cytochrome c): SUTMEG_08960, dorA (SUTMEG_14800).

[Compounds on the reference map, across all species]
CO2; Pyruvate; Acetyl-CoA; Acetate; Oxaloacetate; Glycine; Glyoxylate; Formate; L-Serine; Formaldehyde; Phosphoenolpyruvate; L-Tyrosine; D-Fructose 6-phosphate; Tetrahydrofolate; Glycerone phosphate; D-Glyceraldehyde 3-phosphate; Methanol; 5,10-Methylenetetrahydrofolate; (S)-Malate; Hydroxypyruvate; Glycerone; 3-Phospho-D-glycerate; D-Ribulose 5-phosphate; Methylamine; Acetyl phosphate; D-Xylulose 5-phosphate; CO; D-Glycerate; 2-Oxoadipate; D-Fructose 1,6-bisphosphate; Tyramine; Dimethylamine; Trimethylamine; Sulfoacetaldehyde; 2-Phospho-D-glycerate; Methanofuran; Coenzyme F420; Formylmethanofuran; O-Phospho-L-serine; S-Formylglutathione; N-Methyl-L-glutamate; Reduced coenzyme F420; Trimethylamine N-oxide; 5,6,7,8-Tetrahydromethanopterin; 5-Formyl-5,6,7,8-tetrahydromethanopterin; Methane; 3-Phosphonooxypyruvate; Coenzyme M; 2-(Methylthio)ethanesulfonate; 5,10-Methenyltetrahydromethanopterin; L-Malyl-CoA; 5,10-Methylenetetrahydromethanopterin; 5-Methyl-5,6,7,8-tetrahydromethanopterin; Coenzyme B; 5-Amino-6-(1-D-ribitylamino)uracil; Coenzyme M 7-mercaptoheptanoylthreonine-phosphate heterodisulfide; 3-Sulfopyruvate; D-arabino-Hex-3-ulose 6-phosphate; (2R)-O-Phospho-3-sulfolactate; (2R)-3-Sulfolactate; S-(Hydroxymethyl)glutathione; (R)-(Homo)2-citrate; 2-Oxopimelate; 2-Oxosuberate; 7-Oxoheptanoic acid; 7-Mercaptoheptanoic acid; 7-Mercaptoheptanoylthreonine; (-)-threo-Iso(homo)2-citrate; (R)-(Homo)3-citrate; (-)-threo-Iso(homo)3-citrate; 5-Methyl-H4SPT; Tetrahydrosarcinapterin; Coenzyme F420-3; Coenzyme F420-1; Coenzyme F420-0; 7,8-Didemethyl-8-hydroxy-5-deazariboflavin; (2S)-Lactyl-2-diphospho-5'-guanosine; (2S)-2-Phospholactate; cis-(Homo)2-aconitate; cis-(Homo)3-aconitate; gamma-Glutamyltyramine; (5-Formylfuran-3-yl)methyl phosphate; [5-(Aminomethyl)furan-3-yl]methyl phosphate; [5-(Aminomethyl)furan-3-yl]methyl diphosphate; (4-{4-[2-(gamma-L-Glutamylamino)ethyl]phenoxymethyl}furan-2-yl)methanamine; 5-Amino-5-(4-hydroxybenzyl)-6-(D-ribitylimino)-5,6-dihydrouracil; Dehydro coenzyme F420-0; Enolpyruvoyl-2-diphospho-5'-guanosine

[Related pathways]
* Glycolysis / Gluconeogenesis; Pentose phosphate pathway; Glycine, serine and threonine metabolism; Lysine biosynthesis; Glyoxylate and dicarboxylate metabolism; Other carbon fixation pathways; Riboflavin metabolism; Folate biosynthesis; Nitrogen metabolism; Sulfur metabolism
